Oxidative Phosphorylation in Clostridium amylolyticum DSM 21864
Subsystem of EMBL GEMs Clostridium amylolyticum DSM 21864, a genome-scale metabolic model of Clostridium amylolyticum DSM 21864. It holds 4 reactions and 6 genes.
The model file names no subsystems; reactions are grouped by the subsystem or pathway that their identifiers have in BiGG, VMH, KEGG or MetaCyc, so a group may be only a fragment of its pathway.

reaction | equation | compartment | EC | gene rule | PMID
Calcium transport via ABC system | ATP [cytosol] + H2O [cytosol] + Calcium [extracellular space] => ADP [cytosol] + Calcium [cytosol] + H+ [cytosol] + Phosphate [cytosol] | several | 3.6.3.8 | WP_073005467.1 | -
Glucose dehydrogenase (ubiquinone-8 as acceptor) (periplasm) | Ubiquinone-8 [cytosol] + D-Glucose [periplasm] + H2O [periplasm] => Ubiquinol-8 [cytosol] + D-Gluconate [periplasm] + H+ [periplasm] | several | - | WP_073010508.1 | -
NADPH Quinone Reductase (Ubiquinone-8) | H+ + NADPH + Ubiquinone-8 => NADP+ + Ubiquinol-8 | cytosol | - | WP_073005051.1 | -
Thioredoxin reductase (NADPH) | H+ + NADPH + Oxidized thioredoxin => NADP+ + Reduced thioredoxin | cytosol | 1.8.1.9 | WP_073007031.1 or WP_073008485.1 or WP_073009045.1 | -

Genes: WP_073005467.1, WP_073010508.1, WP_073005051.1, WP_073007031.1, WP_073008485.1, WP_073009045.1